altered citric acid cycle pathway
Pan paniscus, Rat Genome Database Pathway Ontology annotations

Defects in components of the citrate cycle have been shown to relate to several types of cancer. For instance, mutations in fumarate hydratase are associated with renal cancer, in succinate dehydrogenase in renal as well as paragangliomas and pheochromocytomas. Mutations in isocitrate dehydrogenase have also been implicated in several types of cancer. Defects in this central metabolic network result in unwanted activation of hypoxia inducible factor whose target genes are involved in angiogenesis, erythropoiesis, glycolysis, among others.

Identifier: PW:0001119
Parent terms: is a citric acid cycle pathway; is a altered energy homeostasis pathway; is a altered energy metabolic pathway
Evidence codes: ISO sequence orthology

Genes annotated directly (2):
- FH (fumarate hydratase): ISO PMID:17211469
- SDHB (succinate dehydrogenase complex iron sulfur subunit B): ISO PMID:21771581
